Model Exported from COBRA Toolbox (emilpaulitz/PCM): MetaCyc:pentose phosphate pathway (oxidative branch) I
Organism: Adiantum capillus-veneris
3 reactions and 3 genes.

1. D-glucose-6-phosphate:NADP+ 1-oxidoreductase (R00835), EC 1.1.1.49
   NADP+ + D-Glucose 6-phosphate => NADPH + 3 H+, proton + Glucono-delta-lactone-6-phosphate  (chloroplast)
   Genes: lcl_JABFUD020000002.1_prot_KAI5082700.1_41 or lcl_JABFUD020000002.1_prot_KAI5083552.1_42

2. 6PG dehydrogenase (6PGDHNAD_h), EC 1.1.1.44
   NAD+ + 6-Phospho-D-gluconate <=> NADH + CO2, carbon dioxide + Ribulose 5-phosphate  (chloroplast)
   Genes: lcl_JABFUD020000015.1_prot_KAI5069187.1_317
   KEGG R01528

3. 6PG dehydrogenase (6PGDHNADP_h), EC 1.1.1.44
   NADP+ + 6-Phospho-D-gluconate <=> NADPH + CO2, carbon dioxide + Ribulose 5-phosphate  (chloroplast)
   Genes: lcl_JABFUD020000015.1_prot_KAI5069187.1_317
   KEGG R01528

Genes: lcl_JABFUD020000002.1_prot_KAI5082700.1_41, lcl_JABFUD020000002.1_prot_KAI5083552.1_42, lcl_JABFUD020000015.1_prot_KAI5069187.1_317